Tryptophan metabolism in Sordaria macrospora (strain ATCC MYA-333 / DSM 997 / K(L3346) / K-hell)
Subsystem of Path2Models BMID000000141434, a genome-scale metabolic model of Sordaria macrospora (strain ATCC MYA-333 / DSM 997 / K(L3346) / K-hell). It holds 28 reactions and 23 genes.
The model assigns no subsystems; reactions are grouped by the KEGG pathway of their KEGG reaction, so a group may be only a fragment of its pathway. Arrows are two-way because the pipeline did not curate directions.

- H2O + crotonoyl-CoA(4-) <=> (S)-3-hydroxybutanoyl-CoA(4-) in the intracellular. (S)-3-Hydroxybutanoyl-CoA hydro-lyase (EC 4.2.1.-, 4.2.1.116, 4.2.1.17, 4.2.1.55), encoded by SMAC_02210. KEGG R03026.
- H(+) + NADH(2-) + acetoacetyl-CoA(4-) <=> (S)-3-hydroxybutanoyl-CoA(4-) + NAD(+) in the intracellular. (S)-3-Hydroxybutanoyl-CoA:NAD+ oxidoreductase (EC 1.1.1.157, 1.1.1.211, 1.1.1.35), encoded by SMAC_07053. KEGG R01975.
- CoA + 2-oxoadipate(2-) + NAD(+) <=> NADH(2-) + CO(2) + glutaryl-CoA(5-) in the intracellular. 2-oxoadipate dehydrogenase complex (EC 1.2.1.52, 1.2.4.2, 1.8.1.4, 2.3.1.61), encoded by SMAC_04160. KEGG R01933.
- CO(2) + crotonoyl-CoA(4-) + a reduced electron-transfer flavoprotein <=> Electron-transferring flavoprotein + glutaryl-CoA(5-) in the intracellular. Glutaryl-CoA:(acceptor) 2,3-oxidoreductase (decarboxylating) (EC 1.3.8.6, 1.3.99.7), encoded by SMAC_08739. KEGG R02488.
- H(+) + 5-hydroxy-L-kynurenine <=> CO(2) + 5-hydroxykynurenamine in the intracellular. 5-Hydroxykynurenamine decarboxy-lyase (EC 4.1.1.28), encoded by SMAC_00940. KEGG R04909.
- H(+) + 5-hydroxy-L-tryptophan zwitterion <=> CO(2) + serotonin in the intracellular. 5-Hydroxy-L-tryptophan decarboxy-lyase (EC 4.1.1.28), encoded by SMAC_00940. KEGG R02701.
- H(+) + L-tryptophan zwitterion <=> CO(2) + tryptaminium in the intracellular. L-Tryptophan decarboxy-lyase (EC 4.1.1.28), encoded by SMAC_00940. KEGG R00685.
- Formyl-5-hydroxykynurenamine <=> serotonin + dioxygen in the intracellular. 5-hydroxytryptamine:oxygen 2,3-dioxygenase (indole-decyclizing) (EC 1.13.11.42, 1.13.11.52), encoded by SMAC_08377 or SMAC_08948 or SMAC_08990. KEGG R02909.
- 2 H(+) + 2 hydrogen peroxide + 2 superoxide + Cinnavalininate <=> 2 3-hydroxyanthranilate + 4 dioxygen in the intracellular. R02670 (EC 1.11.1.21, 1.11.1.6), encoded by SMAC_04557 or SMAC_05719 or SMAC_06468 or SMAC_07888 or SMAC_09034. KEGG R02670.
- H(+) + cis,cis-2-amino-3-(3-oxoprop-1-enyl)but-2-enedioate <=> 3-hydroxyanthranilate + dioxygen in the intracellular. 3-Hydroxyanthranilate:oxygen 3,4-oxidoreductase (decyclizing) (EC 1.13.11.6), encoded by SMAC_02996. KEGG R02665.
- H2O + 3-hydroxy-L-kynurenine zwitterion <=> H(+) + L-alanine zwitterion + 3-hydroxyanthranilate in the intracellular. 3-Hydroxy-L-kynurenine hydrolase (EC 3.7.1.3), encoded by SMAC_01897 or SMAC_08947. KEGG R02668.
- H(+) + N-formylanthranilate + L-alanine zwitterion <=> N-formyl-L-kynurenine zwitterion + H2O in the intracellular. Formylkynurenine hydrolase (EC 3.7.1.3), encoded by SMAC_01897 or SMAC_08947. KEGG R03936.
- dioxygen + L-tryptophan zwitterion <=> N-formyl-L-kynurenine zwitterion in the intracellular. L-tryptophan:oxygen 2,3-oxidoreductase (decyclizing) (EC 1.13.11.11, 1.13.11.52), encoded by SMAC_08377 or SMAC_08948 or SMAC_08990. KEGG R00678.
- H2O + L-kynurenine zwitterion <=> H(+) + anthranilate + L-alanine zwitterion in the intracellular. L-Kynurenine hydrolase (EC 3.7.1.3), encoded by SMAC_01897 or SMAC_08947. KEGG R00987.
- pyruvate + L-tryptophan zwitterion <=> 3-(indol-3-yl)pyruvate + L-alanine zwitterion in the intracellular. RXN-10139.c (EC 2.6.1.-, 2.6.1.99), encoded by SMAC_04612. KEGG R10180.
- 2-oxoglutarate + L-tryptophan zwitterion <=> 3-(indol-3-yl)pyruvate + L-glutamate in the intracellular. L-Tryptophan:2-oxoglutarate aminotransferase (EC 2.6.1.27), encoded by SMAC_04612. KEGG R00684.
- 2-oxoglutarate + 5-hydroxy-L-tryptophan zwitterion <=> L-glutamate + 5-Hydroxyindolepyruvate in the intracellular. 5-Hydroxy-L-tryptophan:2-oxoglutarate aminotransferase (EC 2.6.1.27), encoded by SMAC_04612. KEGG R02700.
- 2-oxoglutarate + 3-hydroxy-L-kynurenine zwitterion <=> 4-(2-amino-3-hydroxyphenyl)-2,4-dioxobutanoate + L-glutamate in the intracellular. 3-Hydroxy-L-kynurenine:2-oxoglutarate aminotransferase (EC 2.6.1.7), encoded by SMAC_04085. KEGG R04171.
- 2-oxoglutarate + L-kynurenine zwitterion <=> 4-(2-aminophenyl)-2,4-dioxobutanoate + L-glutamate in the intracellular. L-Kynurenine:2-oxoglutarate aminotransferase (EC 2.6.1.7), encoded by SMAC_04085. KEGG R01956.
- H2O + dioxygen + L-tryptophan zwitterion <=> NH4(+) + hydrogen peroxide + 3-(indol-3-yl)pyruvate in the intracellular. L-Tryptophan:oxygen oxidoreductase (deaminating) (EC 1.4.3.2), encoded by SMAC_04612. KEGG R00677.
- melatonin + dioxygen <=> N1-acetyl-N2-formyl-5-methoxykynuramine in the intracellular. melatonin:oxygen 2,3-dioxygenase (indole-decyclizing) (EC 1.13.11.42, 1.13.11.52), encoded by SMAC_08377 or SMAC_08948 or SMAC_08990. KEGG R03628.
- H2O + an oxidized flavoprotein + 6-hydroxymelatonin <=> melatonin + a reduced flavoprotein + dioxygen in the intracellular. substrate,reduced-flaboprotein:oxygen oxidoreductase (RH-hydroxylating or -epoxidizing) (EC 1.14.14.1), encoded by SMAC_07143. KEGG R03629.
- dioxygen + 5-hydroxy-L-tryptophan zwitterion <=> 5-hydroxy-N-formylkynurenine in the intracellular. 5-hydroxy-L-tryptophan:oxygen 2,3-dioxygenase (indole-decyclizing) (EC 1.13.11.42, 1.13.11.52), encoded by SMAC_08377 or SMAC_08948 or SMAC_08990. KEGG R02702.
- H2O + NADP(+) + 3-hydroxy-L-kynurenine zwitterion <=> H(+) + L-kynurenine zwitterion + dioxygen + NADPH in the intracellular. L-Kynurenine,NADPH:oxygen oxidoreductase (3-hydroxylating) (EC 1.14.13.9), encoded by SMAC_05864. KEGG R01960.
- H(+) + (5-hydroxyindol-3-yl)acetate + hydrogen peroxide <=> (5-hydroxyindol-3-yl)acetaldehyde + H2O + dioxygen in the intracellular. 5-hydroxyindoleacetaldehyde:oxygen oxidoreductase (EC 1.2.3.1), encoded by SMAC_08869. KEGG R04904.
- 2 H(+) + NADH(2-) + (5-hydroxyindol-3-yl)acetate <=> (5-hydroxyindol-3-yl)acetaldehyde + H2O + NAD(+) in the intracellular. 5-Hydroxyindoleacetaldehyde:NAD+ oxidoreductase (EC 1.2.1.3), encoded by SMAC_08869. KEGG R04903.
- H2O + indole-3-acetaldehyde + NAD(+) <=> 2 H(+) + NADH(2-) + indole-3-acetate in the intracellular. Indole-3-acetaldehyde:NAD+ oxidoreductase (EC 1.2.1.3), encoded by SMAC_08869. KEGG R02678.
- CoA + acetoacetyl-CoA(4-) <=> 2 acetyl-CoA(4-) in the intracellular. Acetyl-CoA:acetyl-CoA C-acetyltransferase (EC 2.3.1.16, 2.3.1.9), encoded by SMAC_04779 or SMAC_05789. KEGG R00238.